Histidine metabolism in Thermus brockianus GE 1
Subsystem of EMBL GEMs Thermus brockianus GE 1, a genome-scale metabolic model of Thermus brockianus GE 1. It holds 9 reactions and 11 genes.
The model file names no subsystems; reactions are grouped by the subsystem or pathway that their identifiers have in BiGG, VMH, KEGG or MetaCyc, so a group may be only a fragment of its pathway.

1. 1-(5-phosphoribosyl)-5-[(5-phosphoribosylamino)methylideneamino)imidazole-4-carboxamide isomerase (PRMICI), EC 5.3.1.16
   1-(5-Phosphoribosyl)-5-[(5-phosphoribosylamino)methylideneamino]imidazole-4-carboxamide ⇌ 5-[(5-phospho-1-deoxyribulos-1-ylamino)methylideneamino]-1-(5-phosphoribosyl)imidazole-4-carboxamide  (cytosol)
   Genes: WP_071677715.1

2. Imidazole-glycerol-3-phosphate synthase (IG3PS), EC 4.1.3.-
   L-Glutamine + 5-[(5-phospho-1-deoxyribulos-1-ylamino)methylideneamino]-1-(5-phosphoribosyl)imidazole-4-carboxamide → 5-Amino-1-(5-Phospho-D-ribosyl)imidazole-4-carboxamide + D-erythro-1-(Imidazol-4-yl)glycerol 3-phosphate + L-Glutamate + H+  (cytosol)
   Genes: WP_071676541.1 or (WP_071676541.1 and WP_071677431.1)

3. Imidazoleglycerol-phosphate dehydratase (IGPDH), EC 4.2.1.19
   D-erythro-1-(Imidazol-4-yl)glycerol 3-phosphate → H2O + 3-(Imidazol-4-yl)-2-oxopropyl phosphate  (cytosol)
   Genes: WP_071677430.1

4. Histidinol-phosphate transaminase (HSTPT), EC 2.6.1.9
   L-Glutamate + 3-(Imidazol-4-yl)-2-oxopropyl phosphate → 2-Oxoglutarate + L-Histidinol phosphate  (cytosol)
   Genes: WP_071677429.1

5. Histidinol-phosphatase (HISTP), EC 3.1.3.15
   H2O + L-Histidinol phosphate → L-Histidinol + Phosphate  (cytosol)
   Genes: WP_071677183.1 or WP_084720300.1

6. Histidinol dehydrogenase (HISTD), EC 1.1.1.23
   H2O + L-Histidinol + 2 Nicotinamide adenine dinucleotide → 3 H+ + L-Histidine + 2 Nicotinamide adenine dinucleotide - reduced  (cytosol)

7. Phosphoribosylpyrophosphate synthetase (PRPPS), EC 2.7.6.1
   ATP + Alpha-D-Ribose 5-phosphate ⇌ AMP + H+ + 5-Phospho-alpha-D-ribose 1-diphosphate  (cytosol)
   Genes: WP_071676924.1 or WP_071677338.1

8. ATP phosphoribosyltransferase (ATPPRT), EC 2.4.2.17
   ATP + 5-Phospho-alpha-D-ribose 1-diphosphate → Diphosphate + 1-(5-Phosphoribosyl)-ATP  (cytosol)
   Genes: WP_071676595.1

9. Phosphoribosyl-ATP pyrophosphatase (PRATPP), EC 3.6.1.31
   H2O + 1-(5-Phosphoribosyl)-ATP → H+ + Diphosphate + 1-(5-Phosphoribosyl)-AMP  (cytosol)
   Genes: WP_071676542.1

Genes: WP_071676595.1, WP_071677183.1, WP_084720300.1, WP_071677429.1, WP_071676541.1, WP_071677431.1, WP_071677430.1, WP_071676542.1, WP_071677715.1, WP_071676924.1, WP_071677338.1